Metabolic network rhea_BACCR of Bacillus cereus (strain ATCC 14579 / DSM 31 / CCUG 7414 / JCM 2152 / NBRC 15305 / NCIMB 9373 / NCTC 2599 / NRRL B-3711): one group of reactions.

- inorganic diphosphatase: diphosphate + H2O <=> H(+) + 2 phosphate [generic compartment 1]. Genes: ppaC or BC_5162
- XTP/dITP diphosphatase: diphosphate + dIMP + H(+) <=> dITP + H2O [generic compartment 1]. Genes: BC_4493
- phosphoribosyl-ATP diphosphatase: diphosphate + H(+) + 1-(5-phospho-beta-D-ribosyl)-5'-AMP <=> 1-(5-phospho-beta-D-ribosyl)-ATP + H2O [generic compartment 1]. Genes: hisE
- RNA helicase: ADP + H(+) + phosphate <=> ATP + H2O [generic compartment 1]. Genes: addA or cshA or BC_4283 or BC_2103 or EJ379_RS12285 or EJ379_RS27855 or BC_4414
- nucleoside-triphosphate phosphatase: a ribonucleoside 5'-triphosphate + H2O <=> a ribonucleoside 5'-diphosphate + phosphate [generic compartment 1]. Genes: ntdP
- nucleoside diphosphate phosphatase: a ribonucleoside 5'-diphosphate + H2O <=> a ribonucleoside 5'-phosphate + phosphate [generic compartment 1]. Genes: ntdP
- elongation factor 4: GDP + H(+) + phosphate <=> GTP + H2O [generic compartment 1]. Genes: BC_4317
- XTP/dITP diphosphatase: XTP + H2O <=> XMP + diphosphate + H(+) [generic compartment 1]. Genes: BC_4493
- nucleotide diphosphatase: UTP + H2O <=> diphosphate + UMP + H(+) [generic compartment 1]. Genes: EJ379_RS22815
- XTP/dITP diphosphatase: IMP + diphosphate + H(+) <=> ITP + H2O [generic compartment 1]. Genes: BC_4493
- bis(5'-nucleosyl)-tetraphosphatase (asymmetrical): GMP + GTP + 2 H(+) <=> P(1),P(4)-bis(5'-guanosyl) tetraphosphate + H2O [generic compartment 1]. Genes: prpE
- undecaprenyl-diphosphate phosphatase: di-trans,octa-cis-undecaprenyl diphosphate + H2O <=> di-trans,octa-cis-undecaprenyl phosphate + H(+) + phosphate [generic compartment 1]. Genes: EJ379_RS03465 or uppP or EJ379_RS13875
- nucleotide diphosphatase: diphosphate + H(+) + dTMP <=> dTTP + H2O [generic compartment 1]. Genes: EJ379_RS22815

Group: Hydrolases: acting on acid anhydrides (EC 3.6)
